Organism: Papaver somniferum. Proteins placed by automatic annotation (unreviewed entries).

Member: protochlorophyllide reductase (EC 1.3.1.33). Genes: C5167_039412 (A0A4Y7IFJ7), C5167_019370 (A0A4Y7IT96), C5167_009110 (A0A4Y7K0F2), C5167_043256 (A0A4Y7L8L2)
  chlorophyllide a + NADP(+) = protochlorophyllide a + NADPH + H(+) [RHEA:11132]
Member: magnesium chelatase (EC 6.6.1.1). Genes: C5167_032162 (A0A4Y7KAQ7), C5167_049780 (A0A4Y7KQS2), C5167_001841 (A0A4Y7KXX5), C5167_045511 (A0A4Y7LCJ7)
  protoporphyrin IX + Mg(2+) + ATP + H2O = Mg-protoporphyrin IX + ADP + phosphate + 3 H(+) [RHEA:13961]
Member: glutamate-1-semialdehyde 2,1-aminomutase (EC 5.4.3.8). Genes: C5167_007008 (A0A4Y7JI36)
  (S)-4-amino-5-oxopentanoate = 5-aminolevulinate [RHEA:14265]
Member: magnesium-protoporphyrin IX monomethyl ester (oxidative) cyclase (EC 1.14.13.81). Genes: C5167_003551 (A0A4Y7L0T0), C5167_046069 (A0A4Y7LCS6)
  Mg-protoporphyrin IX 13-monomethyl ester + 3 NADPH + 3 O2 + 2 H(+) = 3,8-divinyl protochlorophyllide a + 3 NADP(+) + 5 H2O [RHEA:33235]
Member: 3,8-divinyl protochlorophyllide a 8-vinyl-reductase (NADPH) (EC 1.3.1.75). Genes: C5167_020319 (A0A4Y7IWW8), C5167_014352 (A0A4Y7J6W2)
  protochlorophyllide a + NADP(+) = 3,8-divinyl protochlorophyllide a + NADPH + H(+) [RHEA:48884]
Other members. Genes: C5167_015145 (A0A4Y7J8B8), C5167_025163 (A0A4Y7JRN9)

Pathway: chlorophyll biosynthesis (porphyrin-containing compound metabolism) in Papaver somniferum.
